DTTP biosynthesis in Candidatus Macondimonas diazotrophica

Class: Pyrimidine metabolism. Proteins placed by automatic annotation (unreviewed entries).

Member: thymidylate synthase (EC 2.1.1.45). Genes: thyA (E4680_11970, A0A4Z0F7V9)
  dUMP + (6R)-5,10-methylene-5,6,7,8-tetrahydrofolate = 7,8-dihydrofolate + dTMP [RHEA:12104]
